Organism: Manihot esculenta
Source: PlantRegMap
Method: promoter motif matches that lie in conserved elements or pass the FunTFBS conservation filter

Targets with a functional binding site (FunTFBS) (13):
Manes.01G004300, Manes.03G093000, Manes.05G177900, Manes.07G125400, Manes.14G161100, Manes.16G125300, Manes.18G052500, Manes.S004800, Manes.S005700, Manes.S067900, Manes.S068000, Manes.S086900, Manes.S103900

Targets with a motif in a conserved element (121):
Manes.01G018400, Manes.01G168700, Manes.01G213000, Manes.01G244800, Manes.01G256900, Manes.02G016200, Manes.02G020000, Manes.02G051400, Manes.02G127500, Manes.02G129800, Manes.02G135500, Manes.02G151600, Manes.02G210700, Manes.03G098100, Manes.03G132000, Manes.03G138300, Manes.03G171800, Manes.03G172600, Manes.03G181100, Manes.03G183600, Manes.04G015600, Manes.04G016800, Manes.04G066900, Manes.05G019000, Manes.05G043800,
Manes.05G069100, Manes.05G129000, Manes.05G146600, Manes.05G149700, Manes.05G170900, Manes.05G197300, Manes.05G200000, Manes.05G202900, Manes.05G203200, Manes.06G056500, Manes.06G061900, Manes.06G116300, Manes.06G131500, Manes.06G132600, Manes.07G022700, Manes.07G033900, Manes.07G063600, Manes.07G104600, Manes.08G043100, Manes.08G060100, Manes.08G128900, Manes.08G156700, Manes.08G165100, Manes.09G003900, Manes.09G035600,
Manes.09G040200, Manes.09G133100, Manes.09G140700, Manes.09G151400, Manes.09G155200, Manes.09G176300, Manes.10G033100, Manes.10G037200, Manes.10G060700, Manes.10G071000, Manes.10G084600, Manes.10G101100, Manes.10G115400, Manes.10G151700, Manes.11G056800, Manes.11G150500, Manes.12G032700, Manes.12G036300, Manes.12G050100, Manes.12G057600, Manes.12G082900, Manes.12G091500, Manes.12G103500, Manes.12G105600, Manes.12G108500,
Manes.12G129800, Manes.13G034500, Manes.13G092700, Manes.13G110100, Manes.13G115000, Manes.13G118400, Manes.13G123500, Manes.13G136900, Manes.13G150500, Manes.14G013600, Manes.14G071600, Manes.14G078100, Manes.15G026900, Manes.15G033800, Manes.15G059600, Manes.15G067000, Manes.15G074500, Manes.15G081900, Manes.15G090700, Manes.15G124800, Manes.15G150300, Manes.15G162400, Manes.15G169600, Manes.16G004100, Manes.16G011600,
Manes.16G011700, Manes.16G033300, Manes.16G042700, Manes.16G043300, Manes.16G137400, Manes.17G035800, Manes.17G056600, Manes.17G091100, Manes.17G104300, Manes.18G005700, Manes.18G006600, Manes.18G037900, Manes.18G040800, Manes.18G042000, Manes.18G066100, Manes.18G068100, Manes.18G079300, Manes.18G095000, Manes.S015400, Manes.S022600, Manes.S071400

Regulon: Manes.11G123600 targets
